Organism: Nocardia huaxiensis. Proteins placed by automatic annotation (unreviewed entries).

Member: thymidylate synthase (EC 2.1.1.45). Genes: thyA (H0264_09470, A0A7D6VDI8)
  dUMP + (6R)-5,10-methylene-5,6,7,8-tetrahydrofolate = 7,8-dihydrofolate + dTMP [RHEA:12104]

Pathway: dTTP biosynthesis (pyrimidine metabolism) in Nocardia huaxiensis.
